A KEGG organism pathway
Organism: Brettanomyces nanus (Eukaryotes > Fungi > Ascomycetes > Pichiomycetes)
Derived from the reference map by orthology, which does not show that the pathway is active here.

Reactions
  myo-Inositol + CDP-diacylglycerol => 1-Phosphatidyl-D-myo-inositol. CDP-diacylglycerol + myo-Inositol <=> CMP + 1-Phosphatidyl-D-myo-inositol (R01802, EC 2.7.8.11). Catalysed by CDP-diacylglycerol--inositol 3-phosphatidyltransferase: FOA43_000737.
  1-Phosphatidyl-D-myo-inositol => 1,2-Diacyl-sn-glycerol + Inositol 1-phosphate. 1-Phosphatidyl-D-myo-inositol + H2O <=> Inositol 1-phosphate + 1,2-Diacyl-sn-glycerol (R03332, EC 3.1.4.11). Catalysed by phosphatidylinositol phospholipase C, delta: FOA43_002008.
  Phosphatidate => CDP-diacylglycerol. CTP + Phosphatidate <=> Diphosphate + CDP-diacylglycerol (R01799, EC 2.7.7.41). Catalysed by phosphatidate cytidylyltransferase: FOA43_001736.
  1-Phosphatidyl-D-myo-inositol => 1-Phosphatidyl-1D-myo-inositol 4-phosphate. ATP + 1-Phosphatidyl-D-myo-inositol <=> ADP + 1-Phosphatidyl-1D-myo-inositol 4-phosphate (R03361, EC 2.7.1.67). Catalysed by phosphatidylinositol 4-kinase A: FOA43_004017; phosphatidylinositol 4-kinase B: FOA43_000289.
  1-Phosphatidyl-1D-myo-inositol 4-phosphate => 1-Phosphatidyl-D-myo-inositol 4,5-bisphosphate. ATP + 1-Phosphatidyl-1D-myo-inositol 4-phosphate <=> ADP + 1-Phosphatidyl-D-myo-inositol 4,5-bisphosphate (R03469, EC 2.7.1.68). Catalysed by 1-phosphatidylinositol-4-phosphate 5-kinase: FOA43_003621.
  1-Phosphatidyl-D-myo-inositol 4,5-bisphosphate => D-myo-Inositol 1,4,5-trisphosphate + 1,2-Diacyl-sn-glycerol. 1-Phosphatidyl-D-myo-inositol 4,5-bisphosphate + H2O <=> D-myo-Inositol 1,4,5-trisphosphate + 1,2-Diacyl-sn-glycerol (R03435, EC 3.1.4.11). Catalysed by phosphatidylinositol phospholipase C, delta: FOA43_002008.
  1D-myo-Inositol 1,3,4,6-tetrakisphosphate => 1D-myo-Inositol 1,3,4,5,6-pentakisphosphate. ATP + 1D-myo-Inositol 1,3,4,6-tetrakisphosphate <=> ADP + 1D-myo-Inositol 1,3,4,5,6-pentakisphosphate (R03478, EC 2.7.1.140). Catalysed by inositol-polyphosphate multikinase: FOA43_003812.
  1D-myo-Inositol 1,3,4,5,6-pentakisphosphate => Phytic acid. Phytic acid + ADP <=> 1D-myo-Inositol 1,3,4,5,6-pentakisphosphate + ATP (R05202, EC 2.7.1.158). Catalysed by inositol-pentakisphosphate 2-kinase: FOA43_002535.
  Phytic acid => 1-Diphosinositol pentakisphosphate. ATP + Phytic acid <=> ADP + 1-Diphosinositol pentakisphosphate (R05799, EC 2.7.4.24). Catalysed by inositol-hexakisphosphate/diphosphoinositol-pentakisphosphate 1-kinase: VIP1 (FOA43_003499).
  1-Diphosinositol pentakisphosphate => 1D-myo-Inositol 1,5-bis(diphosphate) 2,3,4,6-tetrakisphosphate. ATP + 1-Diphosinositol pentakisphosphate <=> ADP + 1D-myo-Inositol 1,5-bis(diphosphate) 2,3,4,6-tetrakisphosphate (R10548, EC 2.7.4.21). Catalysed by inositol-hexakisphosphate 5-kinase: FOA43_002319.
  Phytic acid => 5-PP-InsP5. ATP + Phytic acid <=> ADP + 5-PP-InsP5 (R09087, EC 2.7.4.21). Catalysed by inositol-hexakisphosphate 5-kinase: FOA43_002319.
  5-PP-InsP5 => 1D-myo-Inositol 1,5-bis(diphosphate) 2,3,4,6-tetrakisphosphate. ATP + 5-PP-InsP5 <=> ADP + 1D-myo-Inositol 1,5-bis(diphosphate) 2,3,4,6-tetrakisphosphate (R08964, EC 2.7.4.24). Catalysed by inositol-hexakisphosphate/diphosphoinositol-pentakisphosphate 1-kinase: VIP1.
  1D-myo-Inositol 1,3,4,5-tetrakisphosphate => 1D-myo-Inositol 1,3,4,5,6-pentakisphosphate. ATP + 1D-myo-Inositol 1,3,4,5-tetrakisphosphate <=> ADP + 1D-myo-Inositol 1,3,4,5,6-pentakisphosphate (R10953, EC 2.7.1.151). Catalysed by inositol-polyphosphate multikinase: FOA43_003812.
  D-myo-Inositol 1,4,5-trisphosphate => 1D-myo-Inositol 1,4,5,6-tetrakisphosphate. ATP + D-myo-Inositol 1,4,5-trisphosphate <=> ADP + 1D-myo-Inositol 1,4,5,6-tetrakisphosphate (R05800, EC 2.7.1.151). Catalysed by inositol-polyphosphate multikinase: FOA43_003812.
  1D-myo-Inositol 1,4,5,6-tetrakisphosphate => 1D-myo-Inositol 1,3,4,5,6-pentakisphosphate. ATP + 1D-myo-Inositol 1,4,5,6-tetrakisphosphate <=> ADP + 1D-myo-Inositol 1,3,4,5,6-pentakisphosphate (R05801, EC 2.7.1.151). Catalysed by inositol-polyphosphate multikinase: FOA43_003812.
  1-Phosphatidyl-D-myo-inositol 4,5-bisphosphate => 1-Phosphatidyl-1D-myo-inositol 4-phosphate. 1-Phosphatidyl-D-myo-inositol 4,5-bisphosphate + H2O <=> 1-Phosphatidyl-1D-myo-inositol 4-phosphate + Orthophosphate (R04404, EC 3.1.3.36). Catalysed by synaptojanin: FOA43_002829, FOA43_000960.
  1-Phosphatidyl-1D-myo-inositol 3-phosphate => 1-Phosphatidyl-D-myo-inositol. 1-Phosphatidyl-1D-myo-inositol 3-phosphate + H2O <=> 1-Phosphatidyl-D-myo-inositol + Orthophosphate (R03363, EC 3.1.3.67). Catalysed by phosphatidylinositol-3,4,5-trisphosphate 3-phosphatase and dual-specificity protein phosphatase PTEN: FOA43_004118.
  1-Phosphatidyl-D-myo-inositol => 1-Phosphatidyl-1D-myo-inositol 3-phosphate. ATP + 1-Phosphatidyl-D-myo-inositol <=> ADP + 1-Phosphatidyl-1D-myo-inositol 3-phosphate (R03362, EC 2.7.1.137). Catalysed by phosphatidylinositol 3-kinase: FOA43_001896.
  1-Phosphatidyl-1D-myo-inositol 3-phosphate => 1-Phosphatidyl-1D-myo-inositol 3,5-bisphosphate. ATP + 1-Phosphatidyl-1D-myo-inositol 3-phosphate <=> ADP + 1-Phosphatidyl-1D-myo-inositol 3,5-bisphosphate (R05802, EC 2.7.1.150). Catalysed by 1-phosphatidylinositol-3-phosphate 5-kinase: FOA43_001940.
  1-Phosphatidyl-1D-myo-inositol 3,5-bisphosphate => 1-Phosphatidyl-1D-myo-inositol 5-phosphate. 1-Phosphatidyl-1D-myo-inositol 3,5-bisphosphate + H2O <=> 1-Phosphatidyl-1D-myo-inositol 5-phosphate + Orthophosphate (R10928, EC 3.1.3.95). Catalysed by myotubularin-related protein 6/7/8: FOA43_002327.
  Phosphatidylinositol-3,4,5-trisphosphate => 1-Phosphatidyl-D-myo-inositol 4,5-bisphosphate. Phosphatidylinositol-3,4,5-trisphosphate + H2O <=> 1-Phosphatidyl-D-myo-inositol 4,5-bisphosphate + Orthophosphate (R04513, EC 3.1.3.67). Catalysed by phosphatidylinositol-3,4,5-trisphosphate 3-phosphatase and dual-specificity protein phosphatase PTEN: FOA43_004118.
  Phosphatidylinositol-3,4,5-trisphosphate => 1-Phosphatidyl-1D-myo-inositol 3,4-bisphosphate. Phosphatidylinositol-3,4,5-trisphosphate + H2O <=> 1-Phosphatidyl-1D-myo-inositol 3,4-bisphosphate + Orthophosphate (R09827, EC 3.1.3.36). Catalysed by synaptojanin: FOA43_002829, FOA43_000960.
  1-Phosphatidyl-1D-myo-inositol 4-phosphate => 1,2-Diacyl-sn-glycerol + 1D-myo-Inositol 1,4-bisphosphate. 1-Phosphatidyl-1D-myo-inositol 4-phosphate + H2O <=> 1D-myo-Inositol 1,4-bisphosphate + 1,2-Diacyl-sn-glycerol (R10952, EC 3.1.4.11). Catalysed by phosphatidylinositol phospholipase C, delta: FOA43_002008.
  1-Phosphatidyl-1D-myo-inositol 4-phosphate => 1-Phosphatidyl-D-myo-inositol. 1-Phosphatidyl-1D-myo-inositol 4-phosphate + H2O <=> 1-Phosphatidyl-D-myo-inositol + Orthophosphate (R11680, EC 3.1.3.-). Catalysed by phosphatidylinositol 4-phosphatase: FOA43_001342.
  1-Phosphatidyl-D-myo-inositol => 1-Phosphatidyl-1D-myo-inositol 5-phosphate. ATP + 1-Phosphatidyl-D-myo-inositol <=> ADP + 1-Phosphatidyl-1D-myo-inositol 5-phosphate (R10951, EC 2.7.1.150). Catalysed by 1-phosphatidylinositol-3-phosphate 5-kinase: FOA43_001940.

Other genes on the map
  FOA43_000947: uncharacterized protein [K02677; EC 2.7.11.13]
  FOA43_000125: uncharacterized protein [K02183]
  FOA43_001152: uncharacterized protein [K02183]

This pathway is Phosphatidylinositol signaling system - Brettanomyces nanus.
KEGG pathway bnn04070
Class: Environmental Information Processing > Signal transduction
